Lipoprotein biosynthesis (N-acyl transfer) in Cryobacterium gelidum

Class: Protein modification. Proteins placed by automatic annotation (unreviewed entries).

Member: apolipoprotein N-acyltransferase (EC 2.3.1.269). Genes: lnt (E3T50_12620, A0A4R9ASD5)
  N-terminal S-1,2-diacyl-sn-glyceryl-L-cysteinyl-[lipoprotein] + a glycerophospholipid = N-acyl-S-1,2-diacyl-sn-glyceryl-L-cysteinyl-[lipoprotein] + a 2-acyl-sn-glycero-3-phospholipid + H(+) [RHEA:48228]
